A KEGG organism pathway
Organism: Paludibaculum fermentans (Prokaryotes > Bacteria > Acidobacteriota > Paludibaculum)
Genes are placed on KEGG's reference pathway by orthology. The organism may not use every step.

Reaction sequence 1 (genes listed for only part of it):
Step 1: Sulfur-carrier protein => Adenylyl-[sulfur-carrier protein]. Reaction R07459. No gene is listed for this step.
Step 2: Adenylyl-[sulfur-carrier protein] => Thiocarboxy-[sulfur-carrier protein]. Reaction R07461. No gene is listed for this step.
Step 3: New starting compound: L-Tyrosine => Iminoglycine. L-Tyrosine + S-Adenosyl-L-methionine + Reduced acceptor <=> Iminoglycine + 4-Cresol + 5'-Deoxyadenosine + L-Methionine + Acceptor (R10246, EC 4.1.99.19). Catalysed by 2-iminoacetate synthase: IRI77_32510.
Step 4: 1-Deoxy-D-xylulose 5-phosphate + Iminoglycine + Thiocarboxy-[sulfur-carrier protein] => 2-[(2R,5Z)-2-Carboxy-4-methylthiazol-5(2H)-ylidene]ethyl phosphate. 1-Deoxy-D-xylulose 5-phosphate + Iminoglycine + Thiocarboxy-[sulfur-carrier protein] <=> 2-[(2R,5Z)-2-Carboxy-4-methylthiazol-5(2H)-ylidene]ethyl phosphate + Sulfur-carrier protein + 2 H2O (R10247, EC 2.8.1.10). Catalysed by thiazole synthase: IRI77_27725.
Step 5: 2-[(2R,5Z)-2-Carboxy-4-methylthiazol-5(2H)-ylidene]ethyl phosphate => 2-(2-Carboxy-4-methylthiazol-5-yl)ethyl phosphate. Reaction R09977. No gene is listed for this step.
Step 6: New starting compound: Aminoimidazole ribotide => 4-Amino-2-methyl-5-(phosphooxymethyl)pyrimidine. Aminoimidazole ribotide + S-Adenosyl-L-methionine <=> 4-Amino-2-methyl-5-(phosphooxymethyl)pyrimidine + 5'-Deoxyadenosine + L-Methionine + Formate + CO (R03472, EC 4.1.99.17). Catalysed by phosphomethylpyrimidine synthase: thiC (IRI77_10195).
Step 7: 4-Amino-2-methyl-5-(phosphooxymethyl)pyrimidine => 4-Amino-5-hydroxymethyl-2-methylpyrimidine diphosphate. ATP + 4-Amino-2-methyl-5-(phosphooxymethyl)pyrimidine <=> ADP + 4-Amino-5-hydroxymethyl-2-methylpyrimidine diphosphate (R04509, EC 2.7.4.7). Catalysed by hydroxymethylpyrimidine/phosphomethylpyrimidine kinase: thiD (IRI77_27455).
Step 8: 4-Amino-5-hydroxymethyl-2-methylpyrimidine diphosphate + 2-(2-Carboxy-4-methylthiazol-5-yl)ethyl phosphate => Thiamin monophosphate. 4-Amino-5-hydroxymethyl-2-methylpyrimidine diphosphate + 2-(2-Carboxy-4-methylthiazol-5-yl)ethyl phosphate <=> Thiamin monophosphate + Diphosphate + CO2 (R10712, EC 2.5.1.3). Catalysed by thiamine-phosphate pyrophosphorylase: thiE (IRI77_05135), IRI77_07620.
Step 9: Thiamin monophosphate => Thiamin diphosphate. ATP + Thiamin monophosphate <=> ADP + Thiamin diphosphate (R00617, EC 2.7.4.16). Catalysed by thiamine-monophosphate kinase: thiL (IRI77_29910).

Reaction sequence 2 (genes listed for only part of it):
Step 1: 5-(2-Hydroxyethyl)-4-methylthiazole => 4-Methyl-5-(2-phosphooxyethyl)thiazole. Reaction R04448. No gene is listed for this step.
Step 2: New starting compound: 4-Amino-5-hydroxymethyl-2-methylpyrimidine => 4-Amino-2-methyl-5-(phosphooxymethyl)pyrimidine. ATP + 4-Amino-5-hydroxymethyl-2-methylpyrimidine <=> ADP + 4-Amino-2-methyl-5-(phosphooxymethyl)pyrimidine (R03471, EC 2.7.1.49). Catalysed by hydroxymethylpyrimidine/phosphomethylpyrimidine kinase: thiD.
Step 3: 4-Amino-2-methyl-5-(phosphooxymethyl)pyrimidine => 4-Amino-5-hydroxymethyl-2-methylpyrimidine diphosphate. Reaction R04509 (thiD), as in step 7 of reaction sequence 1.
Step 4: 4-Amino-5-hydroxymethyl-2-methylpyrimidine diphosphate + 4-Methyl-5-(2-phosphooxyethyl)thiazole => Thiamin monophosphate. 4-Amino-5-hydroxymethyl-2-methylpyrimidine diphosphate + 4-Methyl-5-(2-phosphooxyethyl)thiazole <=> Diphosphate + Thiamin monophosphate (R03223, EC 2.5.1.3). Catalysed by thiamine-phosphate pyrophosphorylase: thiE, IRI77_07620.

Further reactions:
- Thiamin monophosphate => Thiamine. Thiamin monophosphate + H2O <=> Thiamine + Orthophosphate (R02135, EC 3.1.3.1, 3.1.3.100). Catalysed by alkaline phosphatase: IRI77_02410, IRI77_17105, IRI77_30225; ribosome biogenesis GTPase / thiamine phosphate phosphatase: rsgA (IRI77_08550).
- Thiamin diphosphate => Thiamin monophosphate. Thiamin diphosphate + H2O <=> Thiamin monophosphate + Orthophosphate (R00615, EC 3.6.1.-). Catalysed by ribosome biogenesis GTPase / thiamine phosphate phosphatase: rsgA.
- Thiamin diphosphate => Thiamin triphosphate. Thiamin diphosphate + ADP <=> Thiamin triphosphate + AMP (R11319, EC 2.7.4.3). Catalysed by adenylate kinase: IRI77_00715, IRI77_12715, IRI77_26300, IRI77_32010.
- Thiamine => 4-Amino-5-hydroxymethyl-2-methylpyrimidine + 5-(2-Hydroxyethyl)-4-methylthiazole. Thiamine + H2O <=> 4-Amino-5-hydroxymethyl-2-methylpyrimidine + 5-(2-Hydroxyethyl)-4-methylthiazole + H+ (R02133, EC 3.5.99.2). Catalysed by thiaminase (transcriptional activator TenA): tenA (IRI77_26510).
- 4-Amino-5-aminomethyl-2-methylpyrimidine => 4-Amino-5-hydroxymethyl-2-methylpyrimidine. 4-Amino-5-aminomethyl-2-methylpyrimidine + H2O <=> 4-Amino-5-hydroxymethyl-2-methylpyrimidine + Ammonia (R09993, EC 3.5.99.2). Catalysed by thiaminase (transcriptional activator TenA): tenA.
- [Enzyme]-cysteine + L-Cysteine => [Enzyme]-S-sulfanylcysteine. [Enzyme]-cysteine + L-Cysteine <=> [Enzyme]-S-sulfanylcysteine + L-Alanine (R07460, EC 2.8.1.7). Catalysed by cysteine desulfurase: IRI77_06230, IRI77_09795.

Name of this pathway: Thiamine metabolism - Paludibaculum fermentans
KEGG pathway pfer00730
Class: Metabolism > Metabolism of cofactors and vitamins
